# Amino sugar and nucleotide sugar metabolism - Natronorubrum bangense
KEGG pathway nbg00520
Organism: Natronorubrum bangense (Prokaryotes > Archaea > Methanobacteriota > Natronorubrum)
Projected from a reference pathway through KEGG orthologs, so not all of it need apply to this organism.
Class: Metabolism > Glycan biosynthesis and metabolism

[UDP-GlcNAc biosynthesis, prokaryotes, Fru-6P => UDP-GlcNAc (module M00909, complete in this genome)]
1. D-Fructose 6-phosphate => D-Glucosamine 6-phosphate. L-Glutamine + D-Fructose 6-phosphate <=> L-Glutamate + D-Glucosamine 6-phosphate (R00768, EC 2.6.1.16). Catalysed by glutamine---fructose-6-phosphate transaminase (isomerizing): glmS (DV706_02510), glmS (DV706_00150), glmS (DV706_17120), glmS (DV706_19835).
2. D-Glucosamine 6-phosphate <=> alpha-D-Glucosamine 1-phosphate. alpha-D-Glucosamine 1-phosphate <=> D-Glucosamine 6-phosphate (R02060, EC 5.4.2.10). Catalysed by phosphoglucosamine mutase: glmM (DV706_02405), glmM (DV706_16150), glmM (DV706_01120).
3. alpha-D-Glucosamine 1-phosphate => N-Acetyl-alpha-D-glucosamine 1-phosphate. Acetyl-CoA + alpha-D-Glucosamine 1-phosphate <=> CoA + N-Acetyl-alpha-D-glucosamine 1-phosphate (R05332, EC 2.3.1.157). Catalysed by UDP-N-acetylglucosamine diphosphorylase / glucose-1-phosphate thymidylyltransferase / UDP-N-acetylgalactosamine diphosphorylase / glucosamine-1-phosphate N-acetyltransferase / galactosamine-1-phosphate N-acetyltransferase: DV706_15885, DV706_01385.
4. N-Acetyl-alpha-D-glucosamine 1-phosphate => UDP-N-acetyl-alpha-D-glucosamine. UTP + N-Acetyl-alpha-D-glucosamine 1-phosphate <=> Diphosphate + UDP-N-acetyl-alpha-D-glucosamine (R00416, EC 2.7.7.23). Catalysed by UDP-N-acetylglucosamine diphosphorylase / glucose-1-phosphate thymidylyltransferase / UDP-N-acetylgalactosamine diphosphorylase / glucosamine-1-phosphate N-acetyltransferase / galactosamine-1-phosphate N-acetyltransferase: DV706_15885, DV706_01385.

[UDP-GalNAc biosynthesis, Fru-6P => UDP-GalNAc (module M01002, partly present)]
1. D-Fructose 6-phosphate => D-Glucosamine 6-phosphate. Reaction R00768 (glmS), as in step 1 of module M00909.
2. D-Glucosamine 6-phosphate <=> D-Galactosamine 6-phosphate. Reaction R12220. No gene is listed for this step.
3. D-Galactosamine 6-phosphate <=> alpha-D-Galactosamine 1-phosphate. Reaction R12221. No gene is listed for this step.
4. alpha-D-Galactosamine 1-phosphate => N-Acetyl-alpha-D-galactosamine 1-phosphate. Acetyl-CoA + alpha-D-Galactosamine 1-phosphate <=> CoA + N-Acetyl-alpha-D-galactosamine 1-phosphate (R12242, EC 2.3.1.276). Catalysed by UDP-N-acetylglucosamine diphosphorylase / glucose-1-phosphate thymidylyltransferase / UDP-N-acetylgalactosamine diphosphorylase / glucosamine-1-phosphate N-acetyltransferase / galactosamine-1-phosphate N-acetyltransferase: DV706_15885, DV706_01385.
5. N-Acetyl-alpha-D-galactosamine 1-phosphate <=> UDP-N-acetyl-D-galactosamine. UTP + N-Acetyl-alpha-D-galactosamine 1-phosphate <=> Diphosphate + UDP-N-acetyl-D-galactosamine (R10183, EC 2.7.7.83). Catalysed by UDP-N-acetylglucosamine diphosphorylase / glucose-1-phosphate thymidylyltransferase / UDP-N-acetylgalactosamine diphosphorylase / glucosamine-1-phosphate N-acetyltransferase / galactosamine-1-phosphate N-acetyltransferase: DV706_15885, DV706_01385.

[UDP-Glc biosynthesis, Glc => UDP-Glc (module M00549, partly present)]
1. alpha-D-Glucose => alpha-D-Glucose 6-phosphate. ATP + alpha-D-Glucose <=> ADP + alpha-D-Glucose 6-phosphate (R01786, EC 2.7.1.2). Catalysed by glucokinase: DV706_09460.
2. alpha-D-Glucose 6-phosphate <=> D-Glucose 1-phosphate. D-Glucose 1-phosphate <=> alpha-D-Glucose 6-phosphate (R00959, EC 5.4.2.2). Catalysed by phosphomannomutase / phosphoglucomutase: glmM (DV706_07265).
3. D-Glucose 1-phosphate <=> UDP-glucose. Reaction R00289. No gene is listed for this step.

[Further reactions]
N-Acetylmuramic acid 6-phosphate => N-Acetylmuramate. N-Acetylmuramic acid 6-phosphate + H2O <=> N-Acetylmuramate + Orthophosphate (R11785, EC 3.1.3.105). Catalysed by N-acetyl-D-muramate 6-phosphate phosphatase: DV706_03310, DV706_12110.
UDP-glucose => UDP-glucuronate. UDP-glucose + H2O + 2 NAD+ <=> UDP-glucuronate + 2 NADH + 2 H+ (R00286, EC 1.1.1.22). Catalysed by UDPglucose 6-dehydrogenase: DV706_10060.
D-Mannose 6-phosphate <=> D-Mannose 1-phosphate (R01818, EC 5.4.2.8). Catalysed by phosphomannomutase / phosphoglucomutase: glmM.
UDP-glucose <=> UDP-alpha-D-galactose (R00291, EC 5.1.3.2). Catalysed by UDP-glucose 4-epimerase: DV706_20385.
Chitin => N-Acetyl-D-glucosamine. Chitin + H2O <=> N-Acetyl-D-glucosamine + Chitin (R01206, EC 3.2.1.14). Catalysed by chitinase: DV706_00185, DV706_17085.
Chitin => Chitobiose. Chitin + H2O <=> Chitobiose + Chitin (R02334, EC 3.2.1.14). Catalysed by chitinase: DV706_00185, DV706_17085.
alpha-D-Glucose 6-phosphate <=> beta-D-Fructose 6-phosphate (R02740, EC 5.3.1.9). Catalysed by glucose-6-phosphate isomerase: DV706_03570.
alpha-D-Glucose 6-phosphate <=> D-Fructose 6-phosphate (R13199, EC 5.3.1.9). Catalysed by glucose-6-phosphate isomerase: DV706_03570.
D-Glucose 1-phosphate => dTDP-glucose. dTTP + D-Glucose 1-phosphate <=> Diphosphate + dTDP-glucose (R02328, EC 2.7.7.24). Catalysed by UDP-N-acetylglucosamine diphosphorylase / glucose-1-phosphate thymidylyltransferase / UDP-N-acetylgalactosamine diphosphorylase / glucosamine-1-phosphate N-acetyltransferase / galactosamine-1-phosphate N-acetyltransferase: DV706_15885, DV706_01385.
D-Fructose => D-Fructose 6-phosphate. ATP + D-Fructose <=> ADP + D-Fructose 6-phosphate (R00760, EC 2.7.1.4). Catalysed by fructokinase: DV706_11315.

[Other genes on the map]
DV706_02495: nucleotide sugar dehydrogenase [K02474; EC 1.1.1.136, 1.1.1.-]
DV706_19910: UDP-N-acetylglucosamine 2-epimerase (non-hydrolyzing) [K13019; EC 5.1.3.23]

[Modules complete in this genome]
UDP-GlcNAc biosynthesis, prokaryotes, Fru-6P => UDP-GlcNAc (M00909)
